Putative Transporters in Bradyrhizobium lablabi GAS499
Subsystem of EMBL GEMs Bradyrhizobium lablabi GAS499, a genome-scale metabolic model of Bradyrhizobium lablabi GAS499. It holds 5 reactions and 3 genes.
The model file names no subsystems; reactions are grouped by the subsystem or pathway that their identifiers have in BiGG, VMH, KEGG or MetaCyc, so a group may be only a fragment of its pathway.

1. Cyanate transport via proton symport (CYNTt2)
   Cyanate [extracellular space] + H+ [extracellular space] => Cyanate [cytosol] + H+ [cytosol]

2. D-glucarate transport via proton symport, reversible (GLCRt2r)
   D-Glucarate [extracellular space] + H+ [extracellular space] <=> D-Glucarate [cytosol] + H+ [cytosol]
   Genes: WP_079544542.1

3. 3-hydroxycinnamic acid transport via proton symport, reversible (HCINNMt2r)
   3-hydroxycinnamic acid [extracellular space] + H+ [extracellular space] <=> 3-hydroxycinnamic acid [cytosol] + H+ [cytosol]
   Genes: WP_079541210.1

4. 3-(3-hydroxyphenyl)propionate transport via proton symport, reversible (HPPPNt2r)
   3-(3-hydroxy-phenyl)propionate [extracellular space] + H+ [extracellular space] <=> 3-(3-hydroxy-phenyl)propionate [cytosol] + H+ [cytosol]
   Genes: WP_079541210.1

5. 3-phenylpropionate transport via proton symport, reversible (PPPNt2r)
   H+ [extracellular space] + Phenylpropanoate [extracellular space] <=> H+ [cytosol] + Phenylpropanoate [cytosol]
   Genes: WP_079545582.1